Target: ZNF287
Organism: Homo sapiens
Evidence: text mining, prediction, high-throughput screens or automatic expansion of pathway diagrams; not curated as such by hand
Identifier: Q9HBT7
Protein name: Zinc finger protein 287

Text-mined or predicted regulation:
- Transcription factors without a cited paper, each regulates transcription of ZNF287: CEBPA, CTCF, E2F1, E2F4, ETS1, FOXP1, PRDM14, RUNX1, TFAP2C [PAZAR, DoRothEA confidence D]

Intercellular roles and location: intracellular